Organism: Rattus norvegicus
Source: TargetScanHuman 8.0
Method: default predictions from seed matches in 3' UTRs; a lower score predicts stronger repression; sites lie in this species' sequence aligned to the human 3' UTR, and genes are matched by the human symbol

Cumulative weighted context++ score -0.4 or lower (12):
- Atpaf1 (ATP synthase mitochondrial F1 complex assembly factor 1)
- C11orf44
- Calm3 (calmodulin 3)
- Ccdc178 (coiled-coil domain containing 178)
- Cldn22 (claudin 22)
- Dync1li2 (dynein, cytoplasmic 1 light intermediate chain 2)
- Hsp90aa1 (heat shock protein 90 alpha family class A member 1)
- Nfe2 (nuclear factor, erythroid 2)
- Nkx6-1 (NK6 homeobox 1)
- Rhoa (ras homolog family member A)
- Rragb (Ras-related GTP binding B)
- Trim44 (tripartite motif-containing 44)

Score from -0.4 to -0.2 (30):
Cpox, Pias1, Cdyl2, Kpnb1, Panx2, Ube2k, Zbtb10, Ddx3y, Fgf7, Homer1, Bdp1, Tlcd4, Cdh20, Gorab, CCDC169-SOHLH2, Vegfa, Stx7, Shoc2, Wnt7a, Nr4a2, Sohlh2, Btf3, Scaf8, Camk2d, Mycbp,
Erg, Zbtb18, Isca2, Golga4, Dpp10

Score weaker than -0.2, or not scored (124):
- Aak1 (AP2 associated kinase 1)
- AC010327.2
- Adarb2 (adenosine deaminase RNA specific B2)
- Adcy2 (adenylate cyclase 2)
- Aebp2 (AE binding protein 2)
- Ago1 (argonaute RISC component 1)
- Agps (alkylglycerone phosphate synthase)
- Amer1 (APC membrane recruitment protein 1)
- Ankfy1 (ankyrin repeat and FYVE domain containing 1)
- Arcn1 (archain 1 coat protein complex I subunit delta)
- Arhgef12 (Rho guanine nucleotide exchange factor 12)
- Atl3 (atlastin GTPase 3)
- Atp11a (ATPase phospholipid transporting 11A)
- Bltp3b (bridge-like lipid transfer protein family member 3B)
- Bmpr2 (bone morphogenetic protein receptor type 2)
- Brsk2 (BR serine/threonine kinase 2)
- C10orf71
- C15orf61
- Calcrl (calcitonin receptor like receptor)
- Cdh1 (cadherin 1)
- Cerk (ceramide kinase)
- Chl1 (cell adhesion molecule L1-like)
- Cpsf7 (cleavage and polyadenylation specific factor 7)
- Crebbp (CREB binding lysine acetyltransferase)
- Ctdspl2 (CTD small phosphatase like 2)
- Ddx3x (DEAD-box helicase 3, X-linked)
- Diaph2 (diaphanous-related formin 2)
- Dnajc3 (DnaJ heat shock protein family (Hsp40) member C3)
- Dnmt3a (DNA methyltransferase 3 alpha)
- Dr1 (down-regulator of transcription 1)
- Eif4ebp2 (eukaryotic translation initiation factor 4E binding protein 2)
- Elf5 (E74 like ETS transcription factor 5)
- Eml5 (EMAP like 5)
- Ercc6 (ERCC excision repair 6, chromatin remodeling factor)
- Erfe (erythroferrone)
- Ero1a (endoplasmic reticulum oxidoreductase 1 alpha)
- Etv3 (ETS variant transcription factor 3)
- Exd2 (exonuclease 3'-5' domain containing 2)
- Exo5 (exonuclease 5)
- Gabbr2 (gamma-aminobutyric acid type B receptor subunit 2)
- Gcnt4 (glucosaminyl (N-acetyl) transferase 4)
- Gid4 (GID complex subunit 4)
- Gjd2 (gap junction protein, delta 2)
- Gna13 (G protein subunit alpha 13)
- Gnptg (N-acetylglucosamine-1-phosphate transferase subunit gamma)
- Gphn (gephyrin)
- Igsf10 (immunoglobulin superfamily, member 10)
- Il10 (interleukin 10)
- Ino80d (INO80 complex subunit D)
- Ipo9 (importin 9)
- Kcmf1 (potassium channel modulatory factor 1)
- Kpna4 (karyopherin subunit alpha 4)
- Lad1 (ladinin 1)
- Larp4b (La ribonucleoprotein 4B)
- Lrig2 (leucine-rich repeats and immunoglobulin-like domains 2)
- Map2 (microtubule-associated protein 2)
- Mecp2 (methyl CpG binding protein 2)
- Mef2d (myocyte enhancer factor 2D)
- Mex3a (mex-3 RNA binding family member A)
- Mxi1 (MAX interactor 1, dimerization protein)
- Myh9 (myosin, heavy chain 9)
- Myzap (myocardial zonula adherens protein)
- Naa40 (N(alpha)-acetyltransferase 40, NatD catalytic subunit)
- Nebl (nebulette)
- Nfat5 (nuclear factor of activated T-cells 5)
- Nfia (nuclear factor I/A)
- Nhs (NHS actin remodeling regulator)
- Oard1 (O-acyl-ADP-ribose deacylase 1)
- Otud4 (OTU deubiquitinase 4)
- Pbx1 (PBX homeobox 1)
- Pde4b (phosphodiesterase 4B)
- Pi15 (peptidase inhibitor 15)
- Pik3r1 (phosphoinositide-3-kinase regulatory subunit 1)
- Plxna2 (plexin A2)
- Polr2m (RNA polymerase II subunit M)
- Prickle2 (prickle planar cell polarity protein 2)
- Ptprg (protein tyrosine phosphatase, receptor type, G)
- Qsox1 (quiescin sulfhydryl oxidase 1)
- Qtman (queuosine-tRNA mannosyltransferase)
- Rad23a (RAD23 nucleotide excision repair protein A)
- Rad23b (RAD23 nucleotide excision repair protein B)
- Ranbp17 (RAN binding protein 17)
- Rap2a (RAP2A, member of RAS oncogene family)
- Rassf8 (Ras association domain family member 8)
- Rbmx (RNA binding motif protein, X-linked)
- Rpp25 (ribonuclease P/MRP subunit p25)
- Rwdd1 (RWD domain containing 1)
- Sdk1 (sidekick cell adhesion molecule 1)
- Senp8 (SUMO peptidase family member, NEDD8 specific)
- Slc16a10 (solute carrier family 16 member 10)
- Slc25a12 (solute carrier family 25 member 12)
- Slc41a1 (solute carrier family 41 member 1)
- Slc6a5 (solute carrier family 6 member 5)
- Snap25 (synaptosome associated protein 25)
- Snd1 (staphylococcal nuclease and tudor domain containing 1)
- Sp1 (Sp1 transcription factor)
- Srek1 (splicing regulatory glutamic acid and lysine rich protein 1)
- St6gal2 (ST6 beta-galactoside alpha-2,6-sialyltransferase 2)
- St8sia2 (ST8 alpha-N-acetyl-neuraminide alpha-2,8-sialyltransferase 2)
- Strn (striatin)
- Sv2b (synaptic vesicle glycoprotein 2b)
- Syncrip (synaptotagmin binding, cytoplasmic RNA interacting protein)
- Tet3 (tet methylcytosine dioxygenase 3)
- Tfap2b (transcription factor AP-2 beta)
- Tfg (trafficking from ER to golgi regulator)
- Thap1 (THAP domain containing 1)
- Timp4 (TIMP metallopeptidase inhibitor 4)
- Tmem184a (transmembrane protein 184A)
- Traf3 (Tnf receptor-associated factor 3)
- Twist1 (twist family bHLH transcription factor 1)
- Ubr5 (ubiquitin protein ligase E3 component n-recognin 5)
- Vapb (VAMP associated protein B and C)
- Vezf1 (vascular endothelial zinc finger 1)
- Wasf2 (WASP family member 2)
- Wdr41 (WD repeat domain 41)
- Wscd1 (WSC domain sialate O sulfotransferase 1)
- Xkr7 (XK related 7)
- Zbtb38 (zinc finger and BTB domain containing 38)
- Zdhhc17 (zDHHC palmitoyltransferase 17)
- Zfp507 (zinc finger protein 507)
- Zfp516 (zinc finger protein 516)
- Zfp704 (zinc finger protein 704)
- Zfpm2 (zinc finger protein, multitype 2)
- Zmat3 (zinc finger, matrin type 3)

microRNA family: miR-361-5p (seed UAUCAGA)
Members: rno-miR-361-5p UUAUCAGAAUCUCCAGGGGUAC
